# Carubv10016578m.g targets (part 1 of 2)

Organism: Capsella rubella
Source: PlantRegMap
Method: promoter scan with the factor's binding motif, no further support

Genes with the motif in their promoter (1843):
Carubv10000062m.g, Carubv10000064m.g, Carubv10000067m.g, Carubv10000068m.g, Carubv10000072m.g, Carubv10000105m.g, Carubv10000107m.g, Carubv10000126m.g, Carubv10000128m.g, Carubv10000135m.g, Carubv10000137m.g, Carubv10000151m.g, Carubv10000161m.g, Carubv10000175m.g, Carubv10000201m.g, Carubv10000211m.g, Carubv10000216m.g, Carubv10000231m.g, Carubv10000255m.g, Carubv10000256m.g, Carubv10000279m.g, Carubv10000282m.g, Carubv10000307m.g, Carubv10000344m.g, Carubv10000351m.g,
Carubv10000366m.g, Carubv10000385m.g, Carubv10000395m.g, Carubv10000407m.g, Carubv10000410m.g, Carubv10000423m.g, Carubv10000465m.g, Carubv10000469m.g, Carubv10000475m.g, Carubv10000479m.g, Carubv10000491m.g, Carubv10000498m.g, Carubv10000509m.g, Carubv10000529m.g, Carubv10000550m.g, Carubv10000551m.g, Carubv10000607m.g, Carubv10000615m.g, Carubv10000620m.g, Carubv10000648m.g, Carubv10000681m.g, Carubv10000749m.g, Carubv10000769m.g, Carubv10000788m.g, Carubv10000790m.g,
Carubv10000795m.g, Carubv10000819m.g, Carubv10000828m.g, Carubv10000841m.g, Carubv10000849m.g, Carubv10000873m.g, Carubv10000892m.g, Carubv10000941m.g, Carubv10000947m.g, Carubv10000954m.g, Carubv10000959m.g, Carubv10000986m.g, Carubv10000995m.g, Carubv10001000m.g, Carubv10001002m.g, Carubv10001009m.g, Carubv10001061m.g, Carubv10001066m.g, Carubv10001080m.g, Carubv10001097m.g, Carubv10001132m.g, Carubv10001149m.g, Carubv10001154m.g, Carubv10001162m.g, Carubv10001175m.g,
Carubv10001217m.g, Carubv10001225m.g, Carubv10001226m.g, Carubv10001256m.g, Carubv10001284m.g, Carubv10001296m.g, Carubv10001298m.g, Carubv10001302m.g, Carubv10001309m.g, Carubv10001332m.g, Carubv10001366m.g, Carubv10001370m.g, Carubv10001462m.g, Carubv10001467m.g, Carubv10001497m.g, Carubv10001504m.g, Carubv10001512m.g, Carubv10001518m.g, Carubv10001530m.g, Carubv10001539m.g, Carubv10001543m.g, Carubv10001547m.g, Carubv10001559m.g, Carubv10001621m.g, Carubv10001741m.g,
Carubv10001754m.g, Carubv10001786m.g, Carubv10001811m.g, Carubv10001813m.g, Carubv10001815m.g, Carubv10001873m.g, Carubv10001884m.g, Carubv10001893m.g, Carubv10001907m.g, Carubv10001916m.g, Carubv10001996m.g, Carubv10002015m.g, Carubv10002016m.g, Carubv10002029m.g, Carubv10002059m.g, Carubv10002080m.g, Carubv10002114m.g, Carubv10002143m.g, Carubv10002157m.g, Carubv10002172m.g, Carubv10002180m.g, Carubv10002186m.g, Carubv10002201m.g, Carubv10002216m.g, Carubv10002282m.g,
Carubv10002342m.g, Carubv10002349m.g, Carubv10002372m.g, Carubv10002375m.g, Carubv10002376m.g, Carubv10002378m.g, Carubv10002382m.g, Carubv10002384m.g, Carubv10002400m.g, Carubv10002401m.g, Carubv10002437m.g, Carubv10002447m.g, Carubv10002448m.g, Carubv10002514m.g, Carubv10002521m.g, Carubv10002560m.g, Carubv10002561m.g, Carubv10002570m.g, Carubv10002575m.g, Carubv10002586m.g, Carubv10002597m.g, Carubv10002616m.g, Carubv10002640m.g, Carubv10002652m.g, Carubv10002662m.g,
Carubv10002665m.g, Carubv10002688m.g, Carubv10002699m.g, Carubv10002704m.g, Carubv10002705m.g, Carubv10002707m.g, Carubv10002713m.g, Carubv10002719m.g, Carubv10002724m.g, Carubv10002771m.g, Carubv10002772m.g, Carubv10002799m.g, Carubv10002804m.g, Carubv10002807m.g, Carubv10002811m.g, Carubv10002842m.g, Carubv10002891m.g, Carubv10002905m.g, Carubv10002918m.g, Carubv10002921m.g, Carubv10002924m.g, Carubv10002987m.g, Carubv10002990m.g, Carubv10002992m.g, Carubv10003011m.g,
Carubv10003036m.g, Carubv10003045m.g, Carubv10003074m.g, Carubv10003082m.g, Carubv10003087m.g, Carubv10003098m.g, Carubv10003113m.g, Carubv10003114m.g, Carubv10003126m.g, Carubv10003131m.g, Carubv10003136m.g, Carubv10003150m.g, Carubv10003164m.g, Carubv10003173m.g, Carubv10003175m.g, Carubv10003208m.g, Carubv10003221m.g, Carubv10003224m.g, Carubv10003229m.g, Carubv10003238m.g, Carubv10003243m.g, Carubv10003252m.g, Carubv10003263m.g, Carubv10003270m.g, Carubv10003272m.g,
Carubv10003273m.g, Carubv10003280m.g, Carubv10003281m.g, Carubv10003317m.g, Carubv10003321m.g, Carubv10003354m.g, Carubv10003360m.g, Carubv10003365m.g, Carubv10003413m.g, Carubv10003436m.g, Carubv10003445m.g, Carubv10003449m.g, Carubv10003456m.g, Carubv10003461m.g, Carubv10003480m.g, Carubv10003497m.g, Carubv10003527m.g, Carubv10003533m.g, Carubv10003551m.g, Carubv10003569m.g, Carubv10003610m.g, Carubv10003641m.g, Carubv10003642m.g, Carubv10003648m.g, Carubv10003658m.g,
Carubv10003662m.g, Carubv10003664m.g, Carubv10003677m.g, Carubv10003681m.g, Carubv10003687m.g, Carubv10003700m.g, Carubv10003707m.g, Carubv10003710m.g, Carubv10003716m.g, Carubv10003725m.g, Carubv10003733m.g, Carubv10003750m.g, Carubv10003752m.g, Carubv10003754m.g, Carubv10003794m.g, Carubv10003813m.g, Carubv10003829m.g, Carubv10003832m.g, Carubv10003833m.g, Carubv10003835m.g, Carubv10003836m.g, Carubv10003859m.g, Carubv10003896m.g, Carubv10003906m.g, Carubv10003914m.g,
Carubv10003917m.g, Carubv10003941m.g, Carubv10003946m.g, Carubv10004041m.g, Carubv10004091m.g, Carubv10004098m.g, Carubv10004114m.g, Carubv10004125m.g, Carubv10004132m.g, Carubv10004218m.g, Carubv10004240m.g, Carubv10004278m.g, Carubv10004279m.g, Carubv10004282m.g, Carubv10004289m.g, Carubv10004292m.g, Carubv10004303m.g, Carubv10004309m.g, Carubv10004324m.g, Carubv10004334m.g, Carubv10004335m.g, Carubv10004368m.g, Carubv10004406m.g, Carubv10004454m.g, Carubv10004462m.g,
Carubv10004466m.g, Carubv10004480m.g, Carubv10004486m.g, Carubv10004503m.g, Carubv10004511m.g, Carubv10004548m.g, Carubv10004549m.g, Carubv10004554m.g, Carubv10004572m.g, Carubv10004575m.g, Carubv10004591m.g, Carubv10004594m.g, Carubv10004609m.g, Carubv10004624m.g, Carubv10004641m.g, Carubv10004644m.g, Carubv10004669m.g, Carubv10004678m.g, Carubv10004685m.g, Carubv10004689m.g, Carubv10004702m.g, Carubv10004735m.g, Carubv10004786m.g, Carubv10004787m.g, Carubv10004841m.g,
Carubv10004845m.g, Carubv10004851m.g, Carubv10004871m.g, Carubv10004873m.g, Carubv10004902m.g, Carubv10004914m.g, Carubv10004921m.g, Carubv10004937m.g, Carubv10004941m.g, Carubv10004946m.g, Carubv10004953m.g, Carubv10004991m.g, Carubv10005011m.g, Carubv10005020m.g, Carubv10005046m.g, Carubv10005047m.g, Carubv10005055m.g, Carubv10005087m.g, Carubv10005097m.g, Carubv10005100m.g, Carubv10005101m.g, Carubv10005181m.g, Carubv10005216m.g, Carubv10005240m.g, Carubv10005258m.g,
Carubv10005267m.g, Carubv10005275m.g, Carubv10005283m.g, Carubv10005300m.g, Carubv10005303m.g, Carubv10005334m.g, Carubv10005341m.g, Carubv10005412m.g, Carubv10005416m.g, Carubv10005440m.g, Carubv10005441m.g, Carubv10005461m.g, Carubv10005463m.g, Carubv10005487m.g, Carubv10005491m.g, Carubv10005498m.g, Carubv10005499m.g, Carubv10005544m.g, Carubv10005587m.g, Carubv10005640m.g, Carubv10005648m.g, Carubv10005651m.g, Carubv10005667m.g, Carubv10005669m.g, Carubv10005676m.g,
Carubv10005711m.g, Carubv10005724m.g, Carubv10005738m.g, Carubv10005749m.g, Carubv10005781m.g, Carubv10005831m.g, Carubv10005835m.g, Carubv10005848m.g, Carubv10005854m.g, Carubv10005856m.g, Carubv10005874m.g, Carubv10005885m.g, Carubv10005890m.g, Carubv10005913m.g, Carubv10005919m.g, Carubv10005927m.g, Carubv10005935m.g, Carubv10005952m.g, Carubv10005957m.g, Carubv10005996m.g, Carubv10006053m.g, Carubv10006069m.g, Carubv10006115m.g, Carubv10006121m.g, Carubv10006138m.g,
Carubv10006174m.g, Carubv10006200m.g, Carubv10006201m.g, Carubv10006216m.g, Carubv10006221m.g, Carubv10006238m.g, Carubv10006253m.g, Carubv10006269m.g, Carubv10006291m.g, Carubv10006292m.g, Carubv10006301m.g, Carubv10006305m.g, Carubv10006308m.g, Carubv10006326m.g, Carubv10006344m.g, Carubv10006347m.g, Carubv10006354m.g, Carubv10006364m.g, Carubv10006376m.g, Carubv10006392m.g, Carubv10006403m.g, Carubv10006429m.g, Carubv10006431m.g, Carubv10006485m.g, Carubv10006509m.g,
Carubv10006515m.g, Carubv10006533m.g, Carubv10006537m.g, Carubv10006546m.g, Carubv10006547m.g, Carubv10006554m.g, Carubv10006570m.g, Carubv10006573m.g, Carubv10006581m.g, Carubv10006600m.g, Carubv10006605m.g, Carubv10006622m.g, Carubv10006629m.g, Carubv10006648m.g, Carubv10006657m.g, Carubv10006659m.g, Carubv10006676m.g, Carubv10006680m.g, Carubv10006690m.g, Carubv10006692m.g, Carubv10006696m.g, Carubv10006746m.g, Carubv10006758m.g, Carubv10006788m.g, Carubv10006795m.g,
Carubv10006869m.g, Carubv10006892m.g, Carubv10006908m.g, Carubv10006920m.g, Carubv10006942m.g, Carubv10006948m.g, Carubv10006970m.g, Carubv10007043m.g, Carubv10007065m.g, Carubv10007075m.g, Carubv10007081m.g, Carubv10007091m.g, Carubv10007121m.g, Carubv10007124m.g, Carubv10007137m.g, Carubv10007157m.g, Carubv10007167m.g, Carubv10007202m.g, Carubv10007206m.g, Carubv10007233m.g, Carubv10007243m.g, Carubv10007258m.g, Carubv10007288m.g, Carubv10007298m.g, Carubv10007312m.g,
Carubv10007316m.g, Carubv10007317m.g, Carubv10007338m.g, Carubv10007375m.g, Carubv10007381m.g, Carubv10007432m.g, Carubv10007459m.g, Carubv10007460m.g, Carubv10007477m.g, Carubv10007511m.g, Carubv10007515m.g, Carubv10007522m.g, Carubv10007531m.g, Carubv10007535m.g, Carubv10007571m.g, Carubv10007580m.g, Carubv10007620m.g, Carubv10007629m.g, Carubv10007633m.g, Carubv10007638m.g, Carubv10007653m.g, Carubv10007671m.g, Carubv10007677m.g, Carubv10007682m.g, Carubv10007703m.g,
Carubv10007718m.g, Carubv10007730m.g, Carubv10007737m.g, Carubv10007749m.g, Carubv10007761m.g, Carubv10007767m.g, Carubv10007770m.g, Carubv10007771m.g, Carubv10007786m.g, Carubv10007796m.g, Carubv10007797m.g, Carubv10007837m.g, Carubv10007866m.g, Carubv10007883m.g, Carubv10007904m.g, Carubv10007918m.g, Carubv10007973m.g, Carubv10008019m.g, Carubv10008035m.g, Carubv10008047m.g, Carubv10008061m.g, Carubv10008095m.g, Carubv10008108m.g, Carubv10008118m.g, Carubv10008160m.g,
Carubv10008176m.g, Carubv10008178m.g, Carubv10008186m.g, Carubv10008187m.g, Carubv10008191m.g, Carubv10008218m.g, Carubv10008236m.g, Carubv10008255m.g, Carubv10008263m.g, Carubv10008303m.g, Carubv10008307m.g, Carubv10008312m.g, Carubv10008322m.g, Carubv10008332m.g, Carubv10008342m.g, Carubv10008352m.g, Carubv10008377m.g, Carubv10008402m.g, Carubv10008453m.g, Carubv10008469m.g, Carubv10008516m.g, Carubv10008542m.g, Carubv10008555m.g, Carubv10008569m.g, Carubv10008603m.g,
Carubv10008616m.g, Carubv10008627m.g, Carubv10008632m.g, Carubv10008633m.g, Carubv10008654m.g, Carubv10008695m.g, Carubv10008732m.g, Carubv10008738m.g, Carubv10008748m.g, Carubv10008749m.g, Carubv10008751m.g, Carubv10008757m.g, Carubv10008795m.g, Carubv10008817m.g, Carubv10008821m.g, Carubv10008852m.g, Carubv10008855m.g, Carubv10008858m.g, Carubv10008862m.g, Carubv10008869m.g, Carubv10008870m.g, Carubv10008890m.g, Carubv10008891m.g, Carubv10008895m.g, Carubv10008905m.g,
Carubv10008915m.g, Carubv10008952m.g, Carubv10008957m.g, Carubv10008991m.g, Carubv10008993m.g, Carubv10009011m.g, Carubv10009050m.g, Carubv10009057m.g, Carubv10009061m.g, Carubv10009070m.g, Carubv10009084m.g, Carubv10009090m.g, Carubv10009092m.g, Carubv10009111m.g, Carubv10009132m.g, Carubv10009143m.g, Carubv10009188m.g, Carubv10009199m.g, Carubv10009221m.g, Carubv10009239m.g, Carubv10009241m.g, Carubv10009249m.g, Carubv10009252m.g, Carubv10009253m.g, Carubv10009261m.g,
Carubv10009270m.g, Carubv10009278m.g, Carubv10009279m.g, Carubv10009286m.g, Carubv10009315m.g, Carubv10009346m.g, Carubv10009348m.g, Carubv10009384m.g, Carubv10009389m.g, Carubv10009392m.g, Carubv10009406m.g, Carubv10009412m.g, Carubv10009438m.g, Carubv10009460m.g, Carubv10009467m.g, Carubv10009486m.g, Carubv10009500m.g, Carubv10009501m.g, Carubv10009503m.g, Carubv10009529m.g, Carubv10009557m.g, Carubv10009563m.g, Carubv10009571m.g, Carubv10009577m.g, Carubv10009590m.g,
Carubv10009595m.g, Carubv10009626m.g, Carubv10009635m.g, Carubv10009644m.g, Carubv10009650m.g, Carubv10009656m.g, Carubv10009713m.g, Carubv10009720m.g, Carubv10009722m.g, Carubv10009745m.g, Carubv10009754m.g, Carubv10009791m.g, Carubv10009806m.g, Carubv10009838m.g, Carubv10009865m.g, Carubv10009895m.g, Carubv10009926m.g, Carubv10009929m.g, Carubv10009930m.g, Carubv10009939m.g, Carubv10009951m.g, Carubv10009965m.g, Carubv10010004m.g, Carubv10010023m.g, Carubv10010034m.g,
Carubv10010044m.g, Carubv10010069m.g, Carubv10010089m.g, Carubv10010112m.g, Carubv10010116m.g, Carubv10010124m.g, Carubv10010125m.g, Carubv10010151m.g, Carubv10010158m.g, Carubv10010165m.g, Carubv10010177m.g, Carubv10010187m.g, Carubv10010201m.g, Carubv10010232m.g, Carubv10010235m.g, Carubv10010276m.g, Carubv10010303m.g, Carubv10010306m.g, Carubv10010340m.g, Carubv10010398m.g, Carubv10010467m.g, Carubv10010475m.g, Carubv10010489m.g, Carubv10010504m.g, Carubv10010507m.g,
Carubv10010530m.g, Carubv10010622m.g, Carubv10010679m.g, Carubv10010705m.g, Carubv10010713m.g, Carubv10010731m.g, Carubv10010733m.g, Carubv10010741m.g, Carubv10010761m.g, Carubv10010764m.g, Carubv10010790m.g, Carubv10010796m.g, Carubv10010814m.g, Carubv10010824m.g, Carubv10010826m.g, Carubv10010842m.g, Carubv10010852m.g, Carubv10010928m.g, Carubv10010930m.g, Carubv10010939m.g, Carubv10010959m.g, Carubv10010969m.g, Carubv10010979m.g, Carubv10010990m.g, Carubv10010999m.g,
Carubv10011000m.g, Carubv10011005m.g, Carubv10011023m.g, Carubv10011040m.g, Carubv10011082m.g, Carubv10011108m.g, Carubv10011124m.g, Carubv10011125m.g, Carubv10011157m.g, Carubv10011159m.g, Carubv10011179m.g, Carubv10011184m.g, Carubv10011193m.g, Carubv10011212m.g, Carubv10011215m.g, Carubv10011225m.g, Carubv10011241m.g, Carubv10011257m.g, Carubv10011259m.g, Carubv10011266m.g, Carubv10011283m.g, Carubv10011306m.g, Carubv10011307m.g, Carubv10011352m.g, Carubv10011379m.g,
Carubv10011394m.g, Carubv10011401m.g, Carubv10011406m.g, Carubv10011411m.g, Carubv10011413m.g, Carubv10011454m.g, Carubv10011459m.g, Carubv10011464m.g, Carubv10011467m.g, Carubv10011483m.g, Carubv10011509m.g, Carubv10011541m.g, Carubv10011552m.g, Carubv10011559m.g, Carubv10011561m.g, Carubv10011574m.g, Carubv10011581m.g, Carubv10011592m.g, Carubv10011618m.g, Carubv10011620m.g, Carubv10011638m.g, Carubv10011651m.g, Carubv10011691m.g, Carubv10011696m.g, Carubv10011708m.g,
Carubv10011709m.g, Carubv10011721m.g, Carubv10011729m.g, Carubv10011764m.g, Carubv10011768m.g, Carubv10011772m.g, Carubv10011781m.g, Carubv10011789m.g, Carubv10011810m.g, Carubv10011835m.g, Carubv10011845m.g, Carubv10011849m.g, Carubv10011873m.g, Carubv10011879m.g, Carubv10011893m.g, Carubv10011903m.g, Carubv10011910m.g, Carubv10011917m.g, Carubv10011920m.g, Carubv10011932m.g, Carubv10011939m.g, Carubv10011942m.g, Carubv10011943m.g, Carubv10011947m.g, Carubv10011949m.g,
Carubv10011952m.g, Carubv10011967m.g, Carubv10011980m.g, Carubv10011991m.g, Carubv10011998m.g, Carubv10012003m.g, Carubv10012014m.g, Carubv10012023m.g, Carubv10012026m.g, Carubv10012030m.g, Carubv10012038m.g, Carubv10012050m.g, Carubv10012064m.g, Carubv10012072m.g, Carubv10012084m.g, Carubv10012090m.g, Carubv10012151m.g, Carubv10012164m.g, Carubv10012196m.g, Carubv10012199m.g, Carubv10012209m.g, Carubv10012230m.g, Carubv10012242m.g, Carubv10012250m.g, Carubv10012268m.g,
Carubv10012273m.g, Carubv10012295m.g, Carubv10012302m.g, Carubv10012316m.g, Carubv10012329m.g, Carubv10012348m.g, Carubv10012381m.g, Carubv10012394m.g, Carubv10012410m.g, Carubv10012413m.g, Carubv10012428m.g, Carubv10012429m.g, Carubv10012469m.g, Carubv10012494m.g, Carubv10012524m.g, Carubv10012609m.g, Carubv10012623m.g, Carubv10012637m.g, Carubv10012655m.g, Carubv10012661m.g, Carubv10012669m.g, Carubv10012674m.g, Carubv10012708m.g, Carubv10012722m.g, Carubv10012725m.g,
Carubv10012745m.g, Carubv10012778m.g, Carubv10012817m.g, Carubv10012835m.g, Carubv10012841m.g, Carubv10012845m.g, Carubv10012891m.g, Carubv10012897m.g, Carubv10012899m.g, Carubv10012920m.g, Carubv10012937m.g, Carubv10012954m.g, Carubv10012960m.g, Carubv10012969m.g, Carubv10012975m.g, Carubv10012978m.g, Carubv10012980m.g, Carubv10012985m.g, Carubv10013016m.g, Carubv10013032m.g, Carubv10013058m.g, Carubv10013078m.g, Carubv10013095m.g, Carubv10013097m.g, Carubv10013104m.g,
Carubv10013113m.g, Carubv10013114m.g, Carubv10013115m.g, Carubv10013181m.g, Carubv10013182m.g, Carubv10013191m.g, Carubv10013218m.g, Carubv10013257m.g, Carubv10013258m.g, Carubv10013293m.g, Carubv10013317m.g, Carubv10013341m.g, Carubv10013344m.g, Carubv10013354m.g, Carubv10013356m.g, Carubv10013360m.g, Carubv10013377m.g, Carubv10013381m.g, Carubv10013386m.g, Carubv10013399m.g, Carubv10013409m.g, Carubv10013437m.g, Carubv10013453m.g, Carubv10013461m.g, Carubv10013473m.g,
Carubv10013480m.g, Carubv10013499m.g, Carubv10013520m.g, Carubv10013560m.g, Carubv10013576m.g, Carubv10013589m.g, Carubv10013612m.g, Carubv10013614m.g, Carubv10013649m.g, Carubv10013655m.g, Carubv10013662m.g, Carubv10013664m.g, Carubv10013696m.g, Carubv10013732m.g, Carubv10013761m.g, Carubv10013809m.g, Carubv10013834m.g, Carubv10013849m.g, Carubv10013865m.g, Carubv10013880m.g, Carubv10013952m.g, Carubv10013955m.g, Carubv10013967m.g, Carubv10013978m.g, Carubv10013981m.g,
Carubv10013993m.g, Carubv10014001m.g, Carubv10014007m.g, Carubv10014008m.g, Carubv10014021m.g, Carubv10014026m.g, Carubv10014027m.g, Carubv10014035m.g, Carubv10014074m.g, Carubv10014079m.g, Carubv10014086m.g, Carubv10014117m.g, Carubv10014134m.g, Carubv10014136m.g, Carubv10014139m.g, Carubv10014153m.g, Carubv10014186m.g, Carubv10014231m.g, Carubv10014243m.g, Carubv10014250m.g, Carubv10014301m.g, Carubv10014312m.g, Carubv10014349m.g, Carubv10014374m.g, Carubv10014392m.g,
Carubv10014400m.g, Carubv10014442m.g, Carubv10014450m.g, Carubv10014459m.g, Carubv10014505m.g, Carubv10014558m.g, Carubv10014572m.g, Carubv10014603m.g, Carubv10014607m.g, Carubv10014650m.g, Carubv10014666m.g, Carubv10014709m.g, Carubv10014772m.g, Carubv10014774m.g, Carubv10014784m.g, Carubv10014795m.g, Carubv10014800m.g, Carubv10014811m.g, Carubv10014835m.g, Carubv10014872m.g, Carubv10014886m.g, Carubv10014892m.g, Carubv10014916m.g, Carubv10014930m.g, Carubv10014934m.g
